Solute transport > carrier-mediated transport > APC superfamily > SulP family > sulfate transporter (SULTR)
Capsicum annuum, MapMan bin assignment (PLAZA 5.0)

Identifier: 24.2.3.1.1
Parent bin: Solute transport > carrier-mediated transport > APC superfamily > SulP family

Genes assigned to this bin (16):
CAN.G12.19 CAN.G12.30 CAN.G1298.32 CAN.G1339.6 CAN.G1402.13 CAN.G1549.16 CAN.G2129.1 CAN.G279.22 CAN.G279.23 CAN.G433.15 CAN.G438.62 CAN.G517.18 CAN.G517.20 CAN.G713.29 CAN.G771.1 CAN.G878.5
